Organism: Oscillibacter hominis. Proteins placed by automatic annotation (unreviewed entries).

Sub-pathway: XMP from xanthine
Step 1 of 1: xanthine phosphoribosyltransferase (EC 2.4.2.22). Genes: xpt (H8790_10335, A0A7G9B2R5)
  XMP + diphosphate = xanthine + 5-phospho-alpha-D-ribose 1-diphosphate [RHEA:10800]

Pathway: XMP biosynthesis via salvage pathway (purine metabolism) in Oscillibacter hominis.
